Organism: Lotus japonicus
Source: MapMan bin assignment (PLAZA 5.0)

Genes assigned to this bin (2):
- Lj1g0020257
- Lj2g0027256

MapMan bin: RNA processing > RNA surveillance > exosome complex > EXO9 core complex > component RRP46
Identifier: 16.4.1.1.6
Parent bin: RNA processing > RNA surveillance > exosome complex > EXO9 core complex
